Regulon: Bostr.22252s0011 targets
Species: Boechera stricta
Database: PlantRegMap
Method: promoter motif matches that lie in conserved elements or pass the FunTFBS conservation filter

Targets with a functional binding site (FunTFBS) (88):
Bostr.19424s0850, Bostr.7867s1596, Bostr.13671s0137, Bostr.3640s0099, Bostr.19424s0872, Bostr.7128s0569, Bostr.2570s0233, Bostr.4824s0026, Bostr.18473s0150, Bostr.27991s0164, Bostr.7867s1249, Bostr.25219s0031, Bostr.28625s0315, Bostr.27895s0162, Bostr.7867s1170, Bostr.13158s0032, Bostr.18473s0151, Bostr.24513s0087, Bostr.4824s0068, Bostr.20505s0096, Bostr.2983s0112, Bostr.13671s0063, Bostr.18473s0333, Bostr.20129s0210, Bostr.15774s0066,
Bostr.6864s0206, Bostr.19424s0230, Bostr.0568s0526, Bostr.5022s0133, Bostr.0556s0095, Bostr.13129s0073, Bostr.18473s0191, Bostr.2902s0165, Bostr.2902s0265, Bostr.27991s0100, Bostr.25219s0365, Bostr.23794s0655, Bostr.26527s0105, Bostr.18473s0190, Bostr.23794s0656, Bostr.22252s0032, Bostr.30275s0319, Bostr.13208s0028, Bostr.26959s0187, Bostr.30275s0007, Bostr.7365s0072, Bostr.12659s0246, Bostr.18473s0363, Bostr.7128s0275, Bostr.5022s0084,
Bostr.2902s0048, Bostr.10273s0091, Bostr.7867s1158, Bostr.13671s0136, Bostr.10273s0231, Bostr.25219s0486, Bostr.25542s0099, Bostr.15697s0416, Bostr.26833s0472, Bostr.3359s0012, Bostr.20129s0354, Bostr.26833s0088, Bostr.12645s0038, Bostr.26833s0165, Bostr.2392s0043, Bostr.13129s0079, Bostr.22157s0034, Bostr.2128s0008, Bostr.25993s0138, Bostr.18473s0334, Bostr.13175s0035, Bostr.12302s0073, Bostr.23794s0238, Bostr.18351s0046, Bostr.20055s0045,
Bostr.0556s0695, Bostr.12659s0338, Bostr.19424s0711, Bostr.26833s0254, Bostr.10273s0075, Bostr.10064s0022, Bostr.26833s0318, Bostr.18473s0281, Bostr.3640s0122, Bostr.26833s0187, Bostr.29827s0211, Bostr.2902s0222, Bostr.7867s0549

Targets with a motif in a conserved element (207):
Bostr.23794s0363 Bostr.20129s0246 Bostr.26675s0116 Bostr.7867s0155 Bostr.25993s0066 Bostr.19424s0156 Bostr.0568s0452 Bostr.0556s0254 Bostr.18351s0307 Bostr.11793s0066 Bostr.15774s0194 Bostr.7867s0676 Bostr.13671s0213 Bostr.7128s0620 Bostr.26833s0010 Bostr.20505s0135 Bostr.7867s0756 Bostr.13671s0217 Bostr.18351s0286 Bostr.7867s1032 Bostr.25219s0397 Bostr.6251s0076 Bostr.18351s0422 Bostr.26527s0255 Bostr.29827s0227
Bostr.3148s0252 Bostr.0568s0183 Bostr.19046s0083 Bostr.25849s0017 Bostr.28625s0289 Bostr.0568s0560 Bostr.13671s0381 Bostr.10199s0159 Bostr.6758s0045 Bostr.2570s0131 Bostr.0556s0594 Bostr.8111s0001 Bostr.26959s0355 Bostr.7128s0027 Bostr.3148s0264 Bostr.3288s0040 Bostr.15697s0168 Bostr.7867s0560 Bostr.7867s0042 Bostr.2902s0269 Bostr.10273s0023 Bostr.5022s0053 Bostr.3751s0046 Bostr.13671s0466 Bostr.7867s1196
Bostr.7867s1303 Bostr.13175s0070 Bostr.7867s1597 Bostr.25219s0480 Bostr.9638s0033 Bostr.12659s0387 Bostr.26833s0120 Bostr.28625s0163 Bostr.18473s0062 Bostr.26527s0381 Bostr.2902s0214 Bostr.19424s0637 Bostr.3288s0047 Bostr.7128s0009 Bostr.6251s0037 Bostr.6864s0243 Bostr.26527s0125 Bostr.0556s0442 Bostr.23794s0104 Bostr.13671s0383 Bostr.5763s0072 Bostr.30275s0259 Bostr.7903s0106 Bostr.23794s0526 Bostr.12659s0210
Bostr.13158s0126 Bostr.26833s0710 Bostr.4824s0023 Bostr.2128s0078 Bostr.2902s0243 Bostr.13208s0042 Bostr.13158s0263 Bostr.0556s0653 Bostr.26527s0223 Bostr.26527s0270 Bostr.25219s0567 Bostr.19424s1161 Bostr.26675s0409 Bostr.22252s0219 Bostr.26833s0677 Bostr.10273s0448 Bostr.2983s0085 Bostr.7867s0222 Bostr.7200s0169 Bostr.0568s0559 Bostr.13671s0392 Bostr.7867s1568 Bostr.15774s0171 Bostr.2618s0033 Bostr.19424s0940
Bostr.25993s0411 Bostr.3640s0047 Bostr.7867s1025 Bostr.30275s0144 Bostr.13158s0220 Bostr.26613s0005 Bostr.1460s0050 Bostr.19424s0773 Bostr.26675s0316 Bostr.10199s0030 Bostr.13158s0340 Bostr.3877s0009 Bostr.13175s0092 Bostr.25219s0212 Bostr.10199s0132 Bostr.20129s0368 Bostr.19424s0737 Bostr.7867s0655 Bostr.0597s0135 Bostr.7867s0294 Bostr.25993s0200 Bostr.25463s0277 Bostr.0556s0675 Bostr.18473s0179 Bostr.2128s0166
Bostr.3640s0114 Bostr.0556s0685 Bostr.24513s0199 Bostr.22252s0187 Bostr.25993s0144 Bostr.10064s0039 Bostr.14419s0033 Bostr.25219s0267 Bostr.26833s0542 Bostr.26959s0104 Bostr.18473s0089 Bostr.19424s0592 Bostr.25219s0236 Bostr.13158s0163 Bostr.7867s0561 Bostr.2902s0233 Bostr.7867s0984 Bostr.2902s0042 Bostr.20505s0018 Bostr.25219s0323 Bostr.25219s0432 Bostr.26959s0350 Bostr.19424s0748 Bostr.3640s0026 Bostr.26527s0386
Bostr.3288s0141 Bostr.25219s0345 Bostr.19424s0422 Bostr.0124s0099 Bostr.7867s0533 Bostr.8819s0145 Bostr.27991s0094 Bostr.17584s0017 Bostr.3288s0042 Bostr.7867s0686 Bostr.3148s0076 Bostr.22252s0008 Bostr.5325s0005 Bostr.5022s0143 Bostr.0568s0185 Bostr.0124s0048 Bostr.25219s0521 Bostr.25993s0571 Bostr.25219s0277 Bostr.10273s0369 Bostr.13158s0002 Bostr.23794s0092 Bostr.25542s0106 Bostr.19046s0017 Bostr.2902s0297
Bostr.28625s0095 Bostr.5022s0043 Bostr.1460s0087 Bostr.10199s0036 Bostr.26833s0449 Bostr.26092s0002 Bostr.13129s0474 Bostr.20129s0274 Bostr.23794s0109 Bostr.19424s0417 Bostr.11568s0017 Bostr.25494s0005 Bostr.15697s0089 Bostr.27991s0066 Bostr.29827s0234 Bostr.18351s0355 Bostr.25463s0095 Bostr.2902s0004 Bostr.28625s0054 Bostr.26833s0835 Bostr.25542s0140 Bostr.26833s0514 Bostr.7128s0455 Bostr.25993s0273 Bostr.25993s0117
Bostr.8819s0056 Bostr.12659s0209 Bostr.10089s0023 Bostr.13158s0127 Bostr.0568s0398 Bostr.15654s0067 Bostr.8819s0121
